Predicted complex EFNB2-SDC3
Organism: Homo sapiens
Complex Portal accession: CPX-14481

Components:
- SDC3 (Syndecan-3, UniProt O75056)
- EFNB2 (Ephrin-B2, UniProt P52799)

hu.MAP: huMAP3_06213.1
Evidence: machine learning method evidence used in automatic assertion (ECO:0008004)